Beta-alanine metabolism in Raoultella ornithinolytica 2 156 04 S1 C1
Subsystem of AGORA2 Raoultella ornithinolytica 2 156 04 S1 C1, a genome-scale metabolic model of Raoultella ornithinolytica 2 156 04 S1 C1, version 2.01. It holds 5 reactions and 10 genes.

1. Aminobutyraldehyde Dehydrogenase, EC 1.2.1.-, 1.2.1.19, 1.2.1.3
   4-Aminobutanal + H2O + NAD+ -> 4-Aminobutanoate + 2 H+ + NADH  (cytosol)
   Genes: (AB00_RS06110 or AB00_RS08110 or AB00_RS10835 or AB00_RS09650 or AB00_RS20670 or AB00_RS06530) or (AB00_RS14920 or AB00_RS14900)

2. 4-Aminobutyraldehyde:nad[c]+ oxidoreductase, EC 1.2.1.3
   4-Aminobutanal + H2O + NADP+ <-> 4-Aminobutanoate + 2 H+ + NADPH  (cytosol)
   Genes: AB00_RS06110 or AB00_RS08110 or AB00_RS09650 or AB00_RS20670 or AB00_RS10835 or AB00_RS06530

3. Aspartate 1-Decarboxylase, EC 4.1.1.11, 4.1.1.15
   L-aspartate + H+ -> beta-alanine + CO2  (cytosol)
   Genes: AB00_RS23405

4. B-alanine-pyruvate aminotransferase, EC 2.6.1.18
   beta-alanine + Pyruvate <-> L-alanine + 3-oxopropanoate  (cytosol)
   Genes: AB00_RS06105

5. Beta-Aminopropion Aldehyde:NAD+ Oxidoreductase
   beta-Aminopropion aldehyde + H2O + NAD+ -> beta-alanine + 2 H+ + NADH  (cytosol)
   Genes: AB00_RS06110 or AB00_RS08110 or AB00_RS20670 or AB00_RS09650 or AB00_RS10835 or AB00_RS06530